Organism: Bifidobacterium apri. Proteins placed by automatic annotation (unreviewed entries).

Member: tRNA (guanine(46)-N(7))-methyltransferase (EC 2.1.1.33). Genes: trmB (DSM100238_0520, A0A6A2VAD4)
  guanosine(46) in tRNA + S-adenosyl-L-methionine = N(7)-methylguanosine(46) in tRNA + S-adenosyl-L-homocysteine [RHEA:42708]

Pathway: N(7)-methylguanine-tRNA biosynthesis (trna modification) in Bifidobacterium apri.
